ABC transporters - Temnothorax longispinosus
KEGG pathway tln02010
Organism: Temnothorax longispinosus (Eukaryotes > Animals > Insects > Hymenoptera)
Genes are placed on KEGG's reference pathway by orthology. The organism may not use every step.
Class: Environmental Information Processing > Membrane transport

The ATP-binding cassette (ABC) transporters form one of the largest known protein families, and are widespread in bacteria, archaea, and eukaryotes. They couple ATP hydrolysis to active transport of a wide variety of substrates such as ions, sugars, lipids, sterols, peptides, proteins, and drugs. The structure of a prokaryotic ABC transporter usually consists of three components; typically two integral membrane proteins each having six transmembrane segments, two peripheral proteins that bind and hydrolyze ATP, and a periplasmic (or lipoprotein) substrate-binding protein. Many of the genes for the three components form operons as in fact observed in many bacterial and archaeal genomes. On the other hand, in a typical eukaryotic ABC transporter, the membrane spanning protein and the ATP-binding protein are fused, forming a multi-domain protein with the membrane-spanning domain (MSD) and the nucleotide-binding domain (NBD).

[Genes]
* 139808117: ATP-binding cassette, subfamily C (CFTR/MRP), member 4 [K05673]
* E23 (139809395): uncharacterized protein E23 isoform X1 [K05681]
* 139809431: ATP-binding cassette, subfamily C (CFTR/MRP), member 4 [K05673]
* 139809952: ATP-binding cassette, subfamily A (ABC1), member 5 [K05648]
* Abcd (139811114): ATP-binding cassette sub-family D member 1 [K05676; EC 7.6.2.4]
* Abcb7 (139811858): iron-sulfur clusters transporter ABCB7, mitochondrial [K05662]
* 139812651: ATP-binding cassette, subfamily G (WHITE), member 4 [K05680]
* 139813063: ATP-binding cassette, subfamily G (WHITE), member 4 [K05680]
* 139813064: ATP-binding cassette, subfamily G (WHITE), member 1 [K05679]
* 139813065: ATP-binding cassette, subfamily G (WHITE), member 4 [K05680]
* 139813066: ATP-binding cassette, subfamily G (WHITE), member 4 [K05680]
* 139813068: ATP-binding cassette, subfamily G (WHITE), member 4 [K05680]
* 139813069: ATP-binding cassette, subfamily G (WHITE), member 4 [K05680]
* 139813070: ATP-binding cassette, subfamily G (WHITE), member 1 [K05679]
* 139814395: ATP-binding cassette, subfamily G (WHITE), member 5 (sterolin 1) [K05683]
* 139814786: ATP-binding cassette, subfamily C (CFTR/MRP), member 4 [K05673]
* 139814856: ATP-binding cassette, subfamily G (WHITE), member 8 (sterolin 2) [K05684]
* Mrp (139815230): multidrug resistance-associated protein 1 isoform X1 [K05665; EC 7.6.2.3]
* Pmp70 (139816570): ATP-binding cassette sub-family D member 3 [K05677; EC 7.6.2.4]
* 139817494: ATP-binding cassette, subfamily C (CFTR/MRP), member 4 [K05673]
* 139817495: ATP-binding cassette, subfamily C (CFTR/MRP), member 4 [K05673]
* Ldd (139817538): uncharacterized protein Ldd isoform X1 [K05647]
* Mdr49 (139817539): multidrug resistance protein homolog 49 isoform X1 [K05658; EC 7.6.2.2]
* 139817565: ATP-binding cassette, subfamily C (CFTR/MRP), member 4 [K05673]
* Sur (139819467): ATP-binding cassette sub-family C member Sur [K05033]
* 139819471: ATP-binding cassette, subfamily B (MDR/TAP), member 8 [K05655]
* 139819965: ATP-binding cassette, subfamily A (ABC1), member 3 [K05643]
* 139820699: ATP-binding cassette, subfamily G (WHITE), member 1 [K05679]
* 139820887: ATP-binding cassette, subfamily A (ABC1), member 3 [K05643]
* Atet (139821110): ATP-binding cassette sub-family G member 4 [K05679]
* 139821111: ATP-binding cassette, subfamily G (WHITE), member 1 [K05679]
* 139821264: ATP-binding cassette, subfamily C (CFTR/MRP), member 4 [K05673]
* 139821498: ATP-binding cassette, subfamily C (CFTR/MRP), member 4 [K05673]
* 139821501: ATP-binding cassette, subfamily C (CFTR/MRP), member 4 [K05673]
* 139821528: ATP-binding cassette, subfamily C (CFTR/MRP), member 4 [K05673]
* 139821956: ATP-binding cassette, subfamily C (CFTR/MRP), member 4 [K05673]
* 139822045: ATP-binding cassette, subfamily C (CFTR/MRP), member 10 [K05674]
* 139822498: ATP-binding cassette, subfamily C (CFTR/MRP), member 5 [K05668]
* Hmt-1 (139822623): ATP-binding cassette sub-family B member 6 [K05661]
* 139822846: ATP-binding cassette, subfamily B (MDR/TAP), member 10 [K05657]
* 139824760: ATP-binding cassette, subfamily C (CFTR/MRP), member 4 [K05673]

[Compounds on the reference map, across all species]
Orthophosphate; L-Glutamate; D-Glucose; Heme; Manganese; Glycine; Zinc cation; L-Alanine; L-Lysine; L-Aspartate; Glutathione; Sulfate; L-Arginine; L-Glutamine; L-Serine; Copper; L-Ornithine; L-Phenylalanine; Urea; Nitrite; Sucrose; sn-Glycerol 3-phosphate; D-Fructose; Oligopeptide; Dipeptide; Choline; Glycerol; Biotin; D-Ribose; L-Leucine; Putrescine; L-Histidine; myo-Inositol; N-Acetyl-D-glucosamine; L-Proline; L-Amino acid; D-Mannose; Cobalt ion; D-Xylose; L-Valine; Cellobiose; L-Threonine; Maltose; Adenosine; Lactose; Nitrate; Taurine; Riboflavin; L-Arabinose; HCO3-; Nickel; Inosine; Uridine; Spermidine; Thiosulfate; Deoxyguanosine; D-Galacturonate; Lipopolysaccharide; Thiamine; Xylitol; Guanosine; Mannitol; L-Isoleucine; 5-Aminolevulinate; Pectate; Cytidine; Carnitine; L-Cystine; Raffinose; Erythritol; Deoxyuridine; Deoxyadenosine; Betaine; D-Sorbitol; D-Methionine; Phospholipid; Deoxycytidine; Choline sulfate; Cyclomaltodextrin; alpha,alpha-Trehalose; Orthophosphoric monoester; Hydroxyproline; Inositol 1-phosphate; 4-Trimethylammoniobutanoate; 4-Amino-5-hydroxymethyl-2-methylpyrimidine; Sodium cation; Cyanate; D-Allose; Phthalate; Xylobiose; Bacitracin; Chitobiose; Nopaline; D-Rhamnose; Xanthosine; Lipoprotein; Maltotriose; Maltodextrin; Oleandomycin; Isomaltotriose; Digalacturonate; 2-Aminoethylphosphonate; Galactose oligosaccharide; Methyl beta-D-galactoside; (E)-4-(Trimethylammonio)but-2-enoate; Octopine; Ciprofloxacin; Melibiose; Deoxyinosine; Vitamin B12; Fe(III)hydroxamate; Fe(III)dicitrate; Fe-enterobactin; Molybdate; Norfloxacin; Capsular polysaccharide; Lipo-oligosaccharide; Teichoic acid; Hemine; Sparfloxacin; Moxifloxacin; Polymyxin B; Colistin sulfate; Fe2+; Fe3+; Alkanesulfonate; Coelichelin; AI-2; Mannopine; Nickel(2+); N-Formyl-4-amino-5-aminomethyl-2-methylpyrimidine; alpha-1,5-L-Arabinobiose; alpha-1,5-L-Arabinotriose; alpha-1,5-L-Arabinotetraose; Aldotetraouronic acid; Tungstate; D-Galactofuranose; S-Methyl-L-cysteine; Maltotetraose
